Organism: Cedecea neteri. Proteins placed by automatic annotation (unreviewed entries).

Member: glycine hydroxymethyltransferase (EC 2.1.2.1). Genes: glyA (JT31_17620, A0A089RIU4)
  (6R)-5,10-methylene-5,6,7,8-tetrahydrofolate + glycine + H2O = (6S)-5,6,7,8-tetrahydrofolate + L-serine [RHEA:15481]
Member: methylenetetrahydrofolate reductase (NADH) (EC 1.5.1.54); methylenetetrahydrofolate reductase [NAD(P)H] (EC 1.5.1.20). Genes: metF (JT31_11905, A0A089Q237)
  (6S)-5-methyl-5,6,7,8-tetrahydrofolate + NAD(+) = (6R)-5,10-methylene-5,6,7,8-tetrahydrofolate + NADH + H(+) [RHEA:19821]
Member: methenyltetrahydrofolate cyclohydrolase (EC 3.5.4.9); methylenetetrahydrofolate dehydrogenase (NADP(+)) (EC 1.5.1.5). Genes: folD (JT31_07035, A0A089PZK7)
  (6R)-5,10-methenyltetrahydrofolate + H2O = (6R)-10-formyltetrahydrofolate + H(+) [RHEA:23700]
  (6R)-5,10-methylene-5,6,7,8-tetrahydrofolate + NADP(+) = (6R)-5,10-methenyltetrahydrofolate + NADPH [RHEA:22812]

Pathway: tetrahydrofolate interconversion (one-carbon metabolism) in Cedecea neteri.
